# Vesicle trafficking > post-Golgi trafficking > target membrane fusion > regulation

Organism: Solanum tuberosum
Source: MapMan bin assignment (PLAZA 5.0)

Vesicle trafficking > post-Golgi trafficking > target membrane fusion > regulation > regulatory protein (TMS) (1):
- PGSC0003DMG401008471

Vesicle trafficking > post-Golgi trafficking > target membrane fusion > regulation > regulatory ATPase (NSF/SEC18) (1):
- LOC102590007 (vesicle-fusing ATPase)

Vesicle trafficking > post-Golgi trafficking > target membrane fusion > regulation > regulatory protein (alpha-SNAP/SEC17) (4):
- PGSC0003DMG400017017
- LOC102581624 (alpha-soluble NSF attachment protein-like)
- LOC102602621 (alpha-soluble NSF attachment protein)
- PGSC0003DMG400038661

Identifier: 22.3.5.2
Parent bin: Vesicle trafficking > post-Golgi trafficking > target membrane fusion
Child terms with annotated genes: Vesicle trafficking > post-Golgi trafficking > target membrane fusion > regulation > regulatory protein (TMS) (1); Vesicle trafficking > post-Golgi trafficking > target membrane fusion > regulation > regulatory ATPase (NSF/SEC18) (1); Vesicle trafficking > post-Golgi trafficking > target membrane fusion > regulation > regulatory protein (alpha-SNAP/SEC17) (4)
